# Cytoskeleton in muscle cells - Sardina pilchardus (sardine)
KEGG pathway spil04820
Organism: Sardina pilchardus (sardine) (Eukaryotes > Animals > Fishes > other Teleostei)
Projected from a reference pathway through KEGG orthologs, so not all of it need apply to this organism.
Class: Cellular Processes > Cell motility

[Genes]
ampd2b (134087148): AMP deaminase [K01490; EC 3.5.4.6]
ampd1 (134087751): AMP deaminase [K01490; EC 3.5.4.6]
134092929: AMP deaminase [K01490; EC 3.5.4.6]
ampd3b (134093929): AMP deaminase [K01490; EC 3.5.4.6]
134061744: sodium/potassium-transporting ATPase subunit alpha-1-like isoform X1 [K01539; EC 7.2.2.13]
atp1b2a (134060161): (RefSeq) sodium/potassium-transporting ATPase subunit beta-2a [K01540]
atp1b4 (134068534): (RefSeq) protein ATP1B4 [K01540]
atp1b3a (134069038): (RefSeq) sodium/potassium-transporting ATPase subunit beta-3a [K01540]
atp1b1b (134071253): (RefSeq) sodium/potassium-transporting ATPase subunit beta-1b [K01540]
134078720: sodium/potassium-transporting ATPase subunit beta-233-like [K01540]
atp1b2b (134079495): (RefSeq) sodium/potassium-transporting ATPase subunit beta-2b isoform X1 [K01540]
atp1b3b (134100261): (RefSeq) sodium/potassium-transporting ATPase subunit beta-3b [K01540]
atp1b1a (134102139): (RefSeq) sodium/potassium-transporting ATPase subunit beta-1a [K01540]
eno3 (134059733): (RefSeq) beta-enolase [K01689; EC 4.2.1.11]
eno2 (134072986): (RefSeq) gamma-enolase [K01689; EC 4.2.1.11]
134080111: beta-enolase-like isoform X1 [K01689; EC 4.2.1.11]
134082439: gamma-enolase-like [K01689; EC 4.2.1.11]
eno1a (134087834): (RefSeq) enolase 1a, (alpha) isoform X1 [K01689; EC 4.2.1.11]
eno1b (134091878): (RefSeq) enolase 1b, (alpha) [K01689; EC 4.2.1.11]
fmn2a (134064451): (RefSeq) formin-2 [K02184]
fmn2b (134069730): (RefSeq) formin-2 [K02184]
daam1a (134067065): (RefSeq) disheveled-associated activator of morphogenesis 1 isoform X1 [K04512]
daam1b (134097924): (RefSeq) disheveled-associated activator of morphogenesis 1b isoform X1 [K04512]
thbs2b (134062284): thrombospondin 2/3/4/5 [K04659]
thbs2a (134063866): thrombospondin 2/3/4/5 [K04659]
134073146: thrombospondin 2/3/4/5 [K04659]
thbs3a (134082591): thrombospondin 2/3/4/5 [K04659]
thbs4a (134088766): thrombospondin 2/3/4/5 [K04659]
thbs4b (134100791): thrombospondin 2/3/4/5 [K04659]
comp (134102505): thrombospondin 2/3/4/5 [K04659]
dcn (134061950): decorin [K04660]
lama1 (134066547): laminin, alpha 1/2 [K05637]
lama2 (134097604): laminin, alpha 1/2 [K05637]
actb2 (134076379): (RefSeq) actin, cytoplasmic 2 [K05692]
134080514: actin, cytoplasmic 1 [K05692]
134080775: actin, cytoplasmic 1-like [K05692]
134080865: actin, cytoplasmic 1-like [K05692]
134080876: actin, cytoplasmic 1-like isoform X1 [K05692]
134063627: vinculin-like [K05700]
vclb (134069645): (RefSeq) vinculin b [K05700]
fn1a (134078732): fibronectin 1 [K05717]
134075212: integrin beta-1-like [K05719]
134075214: integrin beta-1-like isoform X1 [K05719]
134075216: integrin beta-1-like [K05719]
myl1 (134078117): (RefSeq) myosin light chain 1, skeletal muscle isoform [K05738]
diaph1 (134068582): protein diaphanous homolog 1 [K05740]
diaph2 (134068513): (RefSeq) protein diaphanous homolog 2 [K05741]
134071480: protein diaphanous homolog 3-like [K05745]
tnnc1b (134087255): (RefSeq) troponin C type 1b (slow) [K05865]
tnnc1a (134088282): (RefSeq) troponin C type 1a (slow) [K05865]
134092704: troponin C, slow skeletal and cardiac muscles [K05865]
sptan1 (134101479): (RefSeq) spectrin alpha chain, non-erythrocytic 1 isoform X1 [K06114]
134064167: LOW QUALITY PROTEIN: spectrin beta chain, non-erythrocytic 1-like [K06115]
sptbn5 (134067969): (RefSeq) spectrin beta chain, non-erythrocytic 5 [K06115]
sptbn4a (134079782): (RefSeq) spectrin beta chain, non-erythrocytic 4 [K06115]
134087453: spectrin beta chain, non-erythrocytic 1-like [K06115]
134099230: spectrin beta chain, non-erythrocytic 4-like [K06115]
col1a1b (134070326): collagen type I alpha [K06236]
134070606: collagen type I alpha [K06236]
134070607: collagen type I alpha [K06236]
col1a2 (134073018): collagen type I alpha [K06236]
col1a1a (134077254): collagen type I alpha [K06236]
col4a5 (134060130): collagen type IV alpha [K06237]
col4a6 (134060199): collagen type IV alpha [K06237]
134068820: collagen type IV alpha [K06237]
col4a2 (134078438): collagen type IV alpha [K06237]
col4a1 (134078439): collagen type IV alpha [K06237]
134099024: collagen type IV alpha [K06237]
col4a3 (134099774): collagen type IV alpha [K06237]
col4a4 (134099832): collagen type IV alpha [K06237]
134082513: collagen alpha-1(VI) chain-like [K06238]
agrn (134088111): agrin [K06254]
hspg2 (134087413): basement membrane-specific heparan sulfate proteoglycan core protein [K06255]
dag1 (134092032): dystroglycan 1 [K06265]
tln2b (134094441): talin [K06271]
tln1 (134100347): talin [K06271]
zyx (134083072): zyxin [K06273]
itga2b (134076504): (RefSeq) integrin alpha-IIb [K06476]
itga1 (134100878): (RefSeq) integrin alpha-1 [K06480]
134089596: integrin alpha-2-like [K06481]
134101277: integrin alpha-2-like [K06481]
134101342: integrin alpha-2-like [K06481]
itga3b (134070092): (RefSeq) integrin alpha-3b [K06482]
134076999: integrin alpha-3-like [K06482]
itga4 (134078330): (RefSeq) integrin alpha-4 [K06483]
134087378: integrin alpha-5-like [K06484]
134093021: integrin alpha-5-like [K06484]
134071156: integrin alpha-6-like [K06485]
itga6a (134078130): (RefSeq) integrin alpha-6 isoform X1 [K06485]
134095328: integrin alpha-6-like [K06485]
itgav (134078341): (RefSeq) integrin alpha-V [K06487]
134099731: integrin alpha-V-like [K06487]
134069803: integrin beta-3-like [K06493]
itgb3a (134077434): (RefSeq) integrin beta-3a [K06493]
itgb4 (134077034): (RefSeq) integrin beta-4 isoform X1 [K06525]
itga7 (134092747): integrin alpha 7 [K06583]
itga8 (134082986): integrin alpha 8 [K06584]
itga9 (134063961): integrin alpha 9 [K06585]
itga10 (134082397): integrin alpha 10 [K06586]
134093489: integrin alpha 11 [K06587]
itga11a (134096186): integrin alpha 11 [K06587]
itgb5 (134078418): integrin beta 5 [K06588]
itgb6 (134071062): integrin beta 6 [K06589]
134080562: integrin beta-7-like isoform X1 [K06590]
itgb8 (134072580): integrin beta 8 [K06591]
fbn1 (134095231): fibrillin 1 [K06825]
nid1a (134064487): nidogen (entactin) [K06826]
nid2a (134068076): nidogen (entactin) [K06826]
134078413: nidogen (entactin) [K06826]
134073333: desmoglein 2 [K07597]
dsg2.1 (134101605): desmoglein 2 [K07597]
dsc2l (134058314): desmocollin 2 [K07601]
134073317: desmocollin 2 [K07601]
viml (134061196): (RefSeq) vimentin like [K07606]
vim (134065779): (RefSeq) vimentin [K07606]
134066072: vimentin-like [K07606]
134101356: vimentin-like [K07606]
desmb (134071057): (RefSeq) desmin b [K07610]
desma (134078752): (RefSeq) desmin a isoform X1 [K07610]
lmnl3 (134096030): (RefSeq) lamin L3 isoform X1 [K07611]
lmnb1 (134100304): (RefSeq) lamin-B1 isoform X1 [K07611]
lmnb2 (134102494): (RefSeq) lamin-B2 [K07611]
bgnb (134088225): biglycan [K08118]
bgna (134088240): biglycan [K08118]
134063980: collagen type IX alpha [K08131]
col9a2 (134072458): collagen type IX alpha [K08131]
col9a1c (134072812): collagen type IX alpha [K08131]
col9a1a (134079644): collagen type IX alpha [K08131]
col9a3 (134087916): collagen type IX alpha [K08131]
capn3a (134067706): calpain-3 [K08573; EC 3.4.22.54]
134060472: ankyrin-2-like [K09255]
ank2a (134098271): (RefSeq) ankyrin-2 [K09255]
ank3a (134064402): (RefSeq) ankyrin-3 [K09259]
ank3b (134069981): (RefSeq) ankyrin-3 [K09259]
134082621: tropomyosin alpha-3 chain-like isoform X1 [K09290]
csrp2 (134061936): cysteine and glycine-rich protein [K09377]
csrp1a (134087818): cysteine and glycine-rich protein [K09377]
csrp1b (134091846): cysteine and glycine-rich protein [K09377]
csrp3 (134095658): cysteine and glycine-rich protein [K09377]
jupb (134077077): junction plakoglobin [K10056]
134090779: junction plakoglobin [K10056]
myl2b (134089165): (RefSeq) myosin, light chain 2b, regulatory, cardiac, slow [K10351]
myl2a (134100924): (RefSeq) myosin regulatory light chain 2a [K10351]
myh9b (134076716): (RefSeq) myosin-9 isoform X1 [K10352]
134076784: myosin-10-like isoform X1 [K10352]
myh11b (134077224): (RefSeq) myosin-11 [K10352]
134094427: myosin-10 [K10352]
myh9a (134094510): (RefSeq) myosin-9a [K10352]
myh11a (134094741): (RefSeq) myosin-11a isoform X1 [K10352]
134087326: F-actin-capping protein subunit alpha-1-like [K10364]
134093106: F-actin-capping protein subunit alpha-1 [K10364]
134093891: F-actin-capping protein subunit alpha-2 [K10364]
134087868: F-actin-capping protein subunit beta isoforms 1 and 2-like isoform X1 [K10365]
capzb (134092528): (RefSeq) F-actin-capping protein subunit beta isoform X1 [K10365]
dmd (134061730): (RefSeq) dystrophin [K10366]
tmod1 (134060159): (RefSeq) tropomodulin-1 isoform X1 [K10370]
tmod4 (134082841): (RefSeq) tropomodulin-4 [K10370]
134094360: leiomodin-2-like [K10370]
tmod2 (134095333): (RefSeq) tropomodulin-2 [K10370]
134061731: troponin I, slow skeletal muscle-like [K10371]
tnni4a (134062024): (RefSeq) troponin I4a [K10371]
tnni1a (134087816): (RefSeq) troponin I, slow skeletal muscle [K10371]
134091856: troponin I, slow skeletal muscle-like [K10371]
134093840: troponin I, slow skeletal muscle-like [K10371]
134094394: troponin I, slow skeletal muscle-like [K10371]
tnni1c (134094556): (RefSeq) troponin I, skeletal, slow c [K10371]
tnnt1 (134076144): (RefSeq) troponin T, slow skeletal muscle isoform X1 [K10372]
tpm3 (134073093): (RefSeq) tropomyosin alpha-3 chain isoform X1 [K10373]
tpm1 (134094766): (RefSeq) tropomyosin alpha-1 chain isoform X1 [K10373]
tpma (134095864): (RefSeq) tropomyosin alpha-1 chain isoform X1 [K10373]
tpm2 (134100346): (RefSeq) tropomyosin beta chain isoform X1 [K10374]
tpm4a (134058320): (RefSeq) tropomyosin 4a isoform X1 [K10375]
tpm4b (134067064): (RefSeq) tropomyosin 4b isoform X1 [K10375]
dspa (134073723): (RefSeq) desmoplakin-A isoform X1 [K10381]
134102056: desmoplakin-A-like isoform X1 [K10381]
pleca (134072961): (RefSeq) plectin a isoform X1 [K10388]
134082569: plectin-like isoform X1 [K10388]
trim54 (134098070): tripartite motif-containing protein 54 [K10653]
trim55a (134058772): tripartite motif-containing protein 55 [K10654]
trim55b (134065933): tripartite motif-containing protein 55 [K10654]
trim101 (134087397): tripartite motif-containing protein 55 [K10654]
trim63a (134071091): tripartite motif-containing protein 63 [K10655; EC 2.3.2.27]
trim63b (134078638): tripartite motif-containing protein 63 [K10655; EC 2.3.2.27]
134087241: troponin C, skeletal muscle [K12042]
134087242: troponin C, skeletal muscle-like [K12042]
134093595: troponin I, fast skeletal muscle-like [K12043]
134093597: troponin I, fast skeletal muscle-like [K12043]
134093599: troponin I, fast skeletal muscle-like [K12043]
134093600: troponin I, fast skeletal muscle-like [K12043]
134093601: troponin I, fast skeletal muscle-like [K12043]
134093602: troponin I, fast skeletal muscle-like [K12043]
134093603: troponin I, fast skeletal muscle-like [K12043]
134093604: troponin I, fast skeletal muscle-like [K12043]
134093605: troponin I, fast skeletal muscle-like [K12043]
134093606: troponin I, fast skeletal muscle-like [K12043]
134093608: troponin I, fast skeletal muscle-like [K12043]
134093609: troponin I, fast skeletal muscle-like [K12043]
134093610: troponin I, fast skeletal muscle-like [K12043]
134093979: troponin I, fast skeletal muscle-like [K12043]
134095580: troponin I, fast skeletal muscle-like isoform X1 [K12043]
tnnt2c (134061790): (RefSeq) troponin T2c, cardiac [K12045]
tnnt2e (134062227): (RefSeq) troponin T2e, cardiac isoform X1 [K12045]
tnnt2a (134088104): (RefSeq) troponin T type 2a (cardiac) [K12045]
134092687: troponin T, cardiac muscle isoforms-like [K12045]
tnnt2d (134094733): (RefSeq) troponin T2d, cardiac isoform X1 [K12045]
134093653: troponin T, fast skeletal muscle isoforms-like isoform X1 [K12046]
tnnt3b (134095762): (RefSeq) troponin T type 3b (skeletal, fast) isoform X1 [K12046]
acta1b (134064504): (RefSeq) actin alpha 1, skeletal muscle b [K12314]
134067027: actin, alpha cardiac muscle 1 [K12314]
134068186: actin, alpha cardiac muscle [K12314]
acte1 (134093685): (RefSeq) beta-actin-like protein 2 [K12314]
acta1a (134095451): (RefSeq) actin alpha 1, skeletal muscle a [K12314]
134096189: actin, alpha cardiac muscle 1-like [K12314]
actc1a (134098055): (RefSeq) actin, alpha cardiac muscle 1a [K12314]
actc2 (134098383): (RefSeq) actin, alpha, cardiac muscle 2 [K12314]
mybpc1 (134062107): (RefSeq) myosin-binding protein C, slow-type [K12557]
134070146: myosin-binding protein C, fast-type-like [K12558]
mybpc2a (134076615): (RefSeq) myosin binding protein Ca isoform X1 [K12558]
sgcd (134079876): delta-sarcoglycan [K12563]
sgcg (134099973): gamma-sarcoglycan [K12564]
sgca (134075945): alpha-sarcoglycan [K12565]
sgcb (134102568): beta-sarcoglycan [K12566]
ttn.2 (134078305): (RefSeq) titin [K12567; EC 2.7.11.1]
134078306: LOW QUALITY PROTEIN: titin-like [K12567; EC 2.7.11.1]
mybpc3 (134069466): myosin-binding protein C, cardiac-type [K12568]
emd (134087262): emerin [K12569]
lmna (134082823): (RefSeq) lamin isoform X1 [K12641]
pkp2 (134062050): plakophilin 2 [K12642]
134070629: myosin light chain 4-like [K12750]
myl4 (134076511): (RefSeq) myosin light chain 4 [K12750]
cmlc1 (134088353): (RefSeq) cardiac myosin light chain-1 [K12750]
134101299: myosin light chain 4-like [K12750]
134100691: myosin light chain 5-like [K12753]
134088528: myosin regulatory light chain 2, atrial isoform-like [K12754]
134089502: myosin regulatory light chain 2, atrial isoform-like [K12754]
myl9b (134092604): (RefSeq) myosin regulatory light polypeptide 9b [K12755]
134069892: myosin regulatory light chain 2, skeletal muscle [K12758]
mylpfa (134076693): (RefSeq) myosin regulatory light chain 2, skeletal muscle [K12758]
fhl1a (134069284): four and a half LIM domains protein 1 [K14365]
fhl1b (134080580): four and a half LIM domains protein 1 [K14365]
fhl2b (134071527): four and a half LIM domains protein 2 [K14380]
fhl2a (134078455): four and a half LIM domains protein 2 [K14380]
sdc2 (134072779): (RefSeq) syndecan-2 [K16336]
134083319: syndecan-2-B-like [K16336]
sdc3 (134072632): syndecan 3 [K16337]
sdc4 (134091923): syndecan 4 [K16338]
134098395: syndecan 4 [K16338]
134067441: thrombospondin 1 [K16857]
thbs1b (134097618): thrombospondin 1 [K16857]
134061925: fibulin-1-like [K17307]
134087472: fibulin-2-like [K17307]
fbln1 (134093612): fibulin-1 isoform X1 [K17307]
obscnb (134060543): (RefSeq) obscurin isoform X1 [K17531; EC 2.7.11.1]
obscna (134102448): (RefSeq) obscurin [K17531; EC 2.7.11.1]
134065828: myosin-7-like [K17751]
134065830: myosin-7-like [K17751]
134065831: myosin-7-like [K17751]
134065833: myosin-7-like [K17751]
134065834: myosin-7-like [K17751]
134065835: myosin-7-like [K17751]
134065836: myosin-7-like [K17751]
134065837: myosin-7-like [K17751]
134065838: myosin-7-like [K17751]
134065839: myosin-7-like [K17751]
134065840: myosin-7-like [K17751]
134065841: myosin-7-like [K17751]
134065842: myosin-7-like [K17751]
134065844: myosin-7-like [K17751]
134065847: myosin-7-like [K17751]
134066601: myosin-7-like [K17751]
myh6 (134098412): (RefSeq) myosin-6 [K17751]
134099562: myosin-7 [K17751]
neb (134078421): nebulin [K18267]
syne1b (134067980): nesprin-1 [K19326]
syne1a (134097478): nesprin-1 [K19326]
lbr (134097969): Delta14-sterol reductase (lamin-B receptor) [K19532; EC 1.3.1.70]
ldb3b (134062435): PDZ and LIM domain protein 5/6/7 [K19867]
ldb3a (134064427): PDZ and LIM domain protein 5/6/7 [K19867]
pdlim7 (134068470): PDZ and LIM domain protein 5/6/7 [K19867]
pdlim5b (134070903): PDZ and LIM domain protein 5/6/7 [K19867]
pdlim5a (134088812): PDZ and LIM domain protein 5/6/7 [K19867]
myot (134069013): (RefSeq) myotilin isoform X1 [K19875]
tcap (134077433): (RefSeq) telethonin [K19879]
zmp:0000000930 (134082101): (RefSeq) telethonin [K19879]
actn3b (134059774): (RefSeq) alpha-actinin-3b [K21073]
actn2b (134064252): (RefSeq) alpha-actinin-2b [K21073]
134070689: alpha-actinin-2-like [K21073]
actn3a (134080312): (RefSeq) alpha-actinin-3a [K21073]
ankrd1a (134063912): ankyrin repeat domain-containing protein 1 [K21433]
ankrd1b (134070378): ankyrin repeat domain-containing protein 1 [K21433]
syne3 (134067482): nesprin-3 [K21761]
134097958: nesprin-3 [K21761]
mypn (134064239): (RefSeq) myopalladin isoform X1 [K22028]
lmod2b (134061932): (RefSeq) leiomodin-2 [K22030]
lmod1a (134087015): (RefSeq) leiomodin 1a (smooth muscle) [K22030]
lmod3 (134088067): (RefSeq) leiomodin-3 [K22030]
lmod1b (134092587): (RefSeq) LOW QUALITY PROTEIN: leiomodin-1 [K22030]
sspn (134093748): sarcospan [K22194]
134101268: fibrillin 2/3 [K23342]
fbn3 (134102175): fibrillin 2/3 [K23342]
pdlim1 (134064192): PDZ and LIM domain protein 1/2/3/4 [K23353]
pdlim3a (134067996): PDZ and LIM domain protein 1/2/3/4 [K23353]
134069199: PDZ and LIM domain protein 1/2/3/4 [K23353]
pdlim4 (134079827): PDZ and LIM domain protein 1/2/3/4 [K23353]
pdlim2 (134088593): PDZ and LIM domain protein 1/2/3/4 [K23353]
sptbn2 (134080240): (RefSeq) spectrin family protein isoform X1 [K23932]
fmnl2b (134062004): (RefSeq) formin-like protein 2 [K23957]
fmnl1b (134070613): (RefSeq) formin-like protein 1 [K23957]
fmnl1a (134076954): (RefSeq) formin-like protein 1 [K23957]
fmnl2a (134078254): (RefSeq) formin-like protein 2 isoform X1 [K23957]
fmnl3 (134087628): (RefSeq) formin-like protein 3 isoform X1 [K23957]
134067537: inverted formin-2-like isoform X1 [K23958]
134097778: inverted formin-2-like isoform X1 [K23958]
snta1 (134092615): alpha-syntrophin [K24063]
sntb1 (134076442): beta-syntrophin [K24064]
sntb2 (134094345): beta-syntrophin [K24064]
134059657: synaptopodin-2 [K24066]
134069629: myosin heavy chain, fast skeletal muscle-like [K24220]
134075998: myosin heavy chain, fast skeletal muscle-like [K24220]
134077520: myosin-4-like [K24220]
134077522: myosin-4-like [K24220]
134087273: myosin-7-like isoform X1 [K24220]
myh7ba (134092172): (RefSeq) myosin, heavy chain 7B, cardiac muscle, beta a [K24220]
134092458: myosin heavy chain, fast skeletal muscle-like [K24220]
134092462: myosin heavy chain, fast skeletal muscle-like [K24220]
134092463: myosin heavy chain, fast skeletal muscle-like [K24220]
134092467: myosin heavy chain, fast skeletal muscle-like [K24220]
134092468: myosin heavy chain, fast skeletal muscle-like [K24220]
134092469: myosin heavy chain, fast skeletal muscle [K24220]
134100327: myosin heavy chain, fast skeletal muscle-like [K24220]
134100348: myosin heavy chain, fast skeletal muscle-like [K24220]
134100356: myosin heavy chain, fast skeletal muscle-like [K24220]
134100368: myosin heavy chain, fast skeletal muscle-like [K24220]
134100418: myosin heavy chain, fast skeletal muscle-like [K24220]
134100419: myosin heavy chain, fast skeletal muscle-like [K24220]
134100420: myosin heavy chain, fast skeletal muscle-like [K24220]
134100421: myosin heavy chain, fast skeletal muscle-like [K24220]
134100422: myosin heavy chain, fast skeletal muscle-like [K24220]
134100423: myosin heavy chain, fast skeletal muscle-like [K24220]
134100424: myosin heavy chain, fast skeletal muscle-like [K24220]
134100425: myosin heavy chain, fast skeletal muscle-like [K24220]
134100436: myosin heavy chain, fast skeletal muscle-like [K24220]
134100437: myosin heavy chain, fast skeletal muscle-like [K24220]
134100438: myosin heavy chain, fast skeletal muscle-like [K24220]
134100439: myosin heavy chain, fast skeletal muscle-like [K24220]
134100440: myosin heavy chain, fast skeletal muscle-like [K24220]
134100441: myosin heavy chain, fast skeletal muscle-like [K24220]
134100442: myosin heavy chain, fast skeletal muscle-like [K24220]
134100443: myosin heavy chain, fast skeletal muscle-like [K24220]
134100445: myosin heavy chain, fast skeletal muscle-like [K24220]
134100446: myosin heavy chain, fast skeletal muscle-like [K24220]
134100450: myosin heavy chain, fast skeletal muscle-like [K24220]
134100451: myosin heavy chain, fast skeletal muscle-like [K24220]
134100452: myosin heavy chain, fast skeletal muscle-like [K24220]
134100454: myosin heavy chain, fast skeletal muscle-like [K24220]
134100455: myosin heavy chain, fast skeletal muscle-like [K24220]
134100456: myosin heavy chain, fast skeletal muscle-like [K24220]
134100457: myosin heavy chain, fast skeletal muscle-like [K24220]
134100541: myosin heavy chain, fast skeletal muscle-like [K24220]
134101247: myosin heavy chain, fast skeletal muscle-like [K24220]
fhl3b (134072852): four and a half LIM domains protein 3 [K24414]
fhl3a (134083159): four and a half LIM domains protein 3 [K24414]
nrap (134069572): nebulin-related-anchoring protein [K24421]
mybpha (134087821): myosin-binding protein H [K24494]
mybphb (134091843): myosin-binding protein H [K24494]
myom2b (134063511): myomesin [K24495]
myom1b (134065885): myomesin [K24495]
myom1a (134069560): myomesin [K24495]
myom3 (134083168): myomesin [K24495]
myom2a (134094770): myomesin [K24495]
134065865: nebulin-like [K25865]
nebl (134072526): (RefSeq) nebulette [K25865]
134059866: myozenin-2-like [K26050]
myoz1b (134062281): (RefSeq) myozenin-1b isoform X1 [K26050]
myoz1a (134064302): (RefSeq) myozenin-1a isoform X1 [K26050]
myoz2b (134068745): (RefSeq) myozenin-2b isoform X1 [K26050]
134080386: myozenin-2 [K26050]
myoz3a (134095492): (RefSeq) myozenin-2 [K26050]
dtna (134070677): dystrobrevin alpha [K26998]
sgce (134072548): epsilon-sarcoglycan [K27061]
134101737: zeta-sarcoglycan [K27062]
xirp2a (134071760): xin actin-binding repeat-containing protein [K27381]
xirp1 (134072642): xin actin-binding repeat-containing protein [K27381]
xirp2b (134078223): xin actin-binding repeat-containing protein [K27381]
ckma (134080724): creatine kinase M-type [K27382; EC 2.7.3.2]
zgc:172076 (134095501): creatine kinase M-type [K27382; EC 2.7.3.2]
ckmb (134099435): creatine kinase M-type [K27382; EC 2.7.3.2]
134061920: filamin-C-like [K27393]
134093688: filamin-C-like isoform X1 [K27393]
134092015: transmembrane protein 43 [K27488]
